Myo-inositol biosynthesis in Regulus satrapa

Class: Polyol metabolism. Proteins placed by automatic annotation (unreviewed entries).

Sub-pathway: myo-inositol from D-glucose 6-phosphate
Step 1 of 2: inositol-3-phosphate synthase (EC 5.5.1.4). Genes: Isyna1a (REGSAT_R14136, A0A7K4X3T0)
  D-glucose 6-phosphate = 1D-myo-inositol 3-phosphate [RHEA:10716]
Step 2 of 2: inositol-phosphate phosphatase (EC 3.1.3.25). Genes: Impa2 (REGSAT_R04521, A0A7K4X4D8)
  a myo-inositol phosphate + H2O = myo-inositol + phosphate [RHEA:24056]

Not placed at a step:
Other members. Genes: Impa1 (REGSAT_R08812, A0A7K4XE20)
